# Phytohormone action > signalling peptides > NCRP (non-cysteine-rich-peptide) category > GLV/RGF/CLEL-peptide activity > RGF-precursor polypeptide

Organism: Oryza sativa Kitaake
Source: MapMan bin assignment (PLAZA 5.0)

Genes assigned to this bin (6):
OsKitaake02g070800, OsKitaake04g173500, OsKitaake04g219500, OsKitaake04g283100, OsKitaake09g136500, OsKitaake12g097900

Identifier: 11.10.1.8.1
Parent bin: Phytohormone action > signalling peptides > NCRP (non-cysteine-rich-peptide) category > GLV/RGF/CLEL-peptide activity
